Circadian entrainment - Rhinolophus ferrumequinum (greater horseshoe bat)
KEGG pathway rfq04713
Organism: Rhinolophus ferrumequinum (greater horseshoe bat) (Eukaryotes > Animals > Mammals > Chiroptera)
Genes are placed on KEGG's reference pathway by orthology. The organism may not use every step.
Class: Organismal Systems > Environmental adaptation

Interactions and regulation (reference wiring, genes placed by orthology)
Key: -> activation, -| inhibition, => induced expression, =| repressed expression, --- binding, -+- dissociation, ..> indirect effect, -/- lost interaction, ... state change.
ITPR1/ITPR3 is linked to NOS1 and CALM1 group (CALM1, CALML4, CALML6, CALM2, CALM3, 117013546 [CALM], 117019182 [CALM], 117019237 [CALM]) via Calcium cation
CALM1 group -> CAMK2B group (CAMK2B, CAMK2A, CAMK2G, CAMK2D)
CAMK2B group -> NOS1 (phosphorylation)
CAMK2B group -> MAPK1 (indirect effect)
NOS1 is linked to MAPK1 and RASD1 via Nitric oxide
NOS1 --- C22H1orf226
C22H1orf226 --- RASD1
RASD1 -> GNAI1 group (GNAI1, GNAI3, GNAI2, GNAO1, GNB1, GNB2, GNB3, GNB4, GNB5, GNG2, GNG3, GNG4, GNG5, GNG7, GNG8, GNG10, GNG11, GNG12, GNG14, GNG13, GNGT1, GNGT2, 117013994 [GNG5])
GNAI1 group -> MAPK1 (indirect effect)
MAPK1 -> RPS6KA5 (phosphorylation)
RPS6KA5 -> CREB1 (phosphorylation)
CREB1 => PER1/PER2/PER3; FOS
RYR1/RYR2/RYR3 is linked to NOS1 and CALM1 group via Calcium cation
L-Glutamate is linked to GRIA1 group (GRIA1, GRIA2, GRIA3, GRIA4) and GRIN1 group (GRIN1, GRIN2A, GRIN2B, GRIN2C, GRIN2D) (relation type not given)
GRIN1 group is linked to NOS1 and CALM1 group via Calcium cation
GRIN1 group -> CACNA1G/CACNA1H/CACNA1I (indirect effect)
CACNA1G/CACNA1H/CACNA1I is linked to NOS1 and CALM1 group via Calcium cation
GRIA1 group -> GRIN1 group (indirect effect)
GRIN1 group -> CACNA1C/CACNA1D (indirect effect)
CACNA1C/CACNA1D is linked to CALM1 group and NOS1 via Calcium cation
NOS1 is linked to GUCY1A2/GUCY1A1/GUCY1B1 via Nitric oxide
GUCY1A2/GUCY1A1/GUCY1B1 is linked to PRKG1/PRKG2 via 3',5'-Cyclic GMP
PRKG1/PRKG2 -> CREB1 (indirect effect)
ADCYAP1 -> ADCYAP1R1
ADCYAP1R1 -> GNAS group (GNAS, GNB1, GNB2, GNB3, GNB4, GNB5, GNG2, GNG3, GNG4, GNG5, GNG7, GNG8, GNG10, GNG11, GNG12, GNG14, GNG13, GNGT1, GNGT2, 117015708 [GNAS], 117013994 [GNG5])
GNAS group -> ADCY1 group (ADCY1, ADCY2, ADCY3, ADCY4, ADCY5, ADCY6, ADCY7, ADCY8, ADCY9, ADCY10, 117020442 [ADCY10])
ADCY1 group is linked to PRKACB/PRKACA via 3',5'-Cyclic AMP
PRKACB/PRKACA -> CREB1 (phosphorylation)
PRKACB/PRKACA -> RPS6KA5 (indirect effect)
ADCYAP1R1 -> GNAS/117015708 [GNAS]
GNAS/117015708 [GNAS] -> ADCY1 group
GNAS/117015708 [GNAS] -+- GNB1 group (GNB1, GNB2, GNB3, GNB4, GNB5, GNG2, GNG3, GNG4, GNG5, GNG7, GNG8, GNG10, GNG11, GNG12, GNG14, GNG13, GNGT1, GNGT2, 117013994 [GNG5])
GNB1 group -> MAPK1 (indirect effect)
RASD1 -| GNB1 group; PRKACB/PRKACA (indirect effect)
Melatonin is linked to MTNR1B and MTNR1A (relation type not given)
MTNR1B -> GNAI3 group (GNAI1, GNAI3, GNAI2, GNB1, GNB2, GNB3, GNB4, GNB5, GNG2, GNG3, GNG4, GNG5, GNG7, GNG8, GNG10, GNG11, GNG12, GNG14, GNG13, GNGT1, GNGT2, 117013994 [GNG5]); GNAQ group (GNAQ, GNB1, GNB2, GNB3, GNB4, GNB5, GNG2, GNG3, GNG4, GNG5, GNG7, GNG8, GNG10, GNG11, GNG12, GNG14, GNG13, GNGT1, GNGT2, 117013994 [GNG5])
GNAI3 group -| ADCY1 group
GNAQ group -> PLCB1 group (PLCB1, PLCB4, PLCB2, PLCB3)
PLCB1 group is linked to PRKCA/PRKCB/PRKCG via Diacylglycerol
MTNR1A -> GNAI3 group
GNAI3 group -> KCNJ3 group (KCNJ3, KCNJ6, KCNJ9, KCNJ5)

Genes
117013546: calmodulin-1-like [K02183]
117019182: calmodulin-like [K02183]
117019237: calmodulin-like protein 3 [K02183]
CALM1 (117022841): calmodulin-1 [K02183]
CALML4 (117023064): LOW QUALITY PROTEIN: calmodulin-like protein 4 [K02183]
CALML6 (117026472): calmodulin-like protein 6 [K02183]
CALM2 (117033010): calmodulin-2 [K02183]
CALM3 (117034856): calmodulin-3 [K02183]
PER2 (117026146): period circadian protein homolog 2 isoform X1 [K02633]
PRKCA (117012818): protein kinase C alpha type isoform X1 [K02677; EC 2.7.11.13]
MTNR1A (117021652): melatonin receptor type 1A [K04285]
MTNR1B (117031307): LOW QUALITY PROTEIN: melatonin receptor type 1B [K04286]
PRKACB (117027001): cAMP-dependent protein kinase catalytic subunit beta isoform X1 [K04345; EC 2.7.11.11]
PRKACA (117037860): cAMP-dependent protein kinase catalytic subunit alpha [K04345; EC 2.7.11.11]
GNG12 (117027381): guanine nucleotide-binding protein G(I)/G(S)/G(O) subunit gamma-12 [K04347]
GNG14 (117038030): putative guanine nucleotide-binding protein G(I)/G(S)/G(O) subunit gamma-14 [K04347]
MAPK1 (117017296): mitogen-activated protein kinase 1 [K04371; EC 2.7.11.24]
FOS (117024158): proto-oncogene c-Fos [K04379]
RPS6KA5 (117022924): ribosomal protein S6 kinase alpha-5 isoform X1 [K04445; EC 2.7.11.1]
CAMK2B (117012276): calcium/calmodulin-dependent protein kinase type II subunit beta isoform X1 [K04515; EC 2.7.11.17]
CAMK2A (117016683): calcium/calmodulin-dependent protein kinase type II subunit alpha isoform X1 [K04515; EC 2.7.11.17]
CAMK2G (117035828): calcium/calmodulin-dependent protein kinase type II subunit gamma isoform X1 [K04515; EC 2.7.11.17]
CAMK2D (117038075): LOW QUALITY PROTEIN: calcium/calmodulin-dependent protein kinase type II subunit delta [K04515; EC 2.7.11.17]
GNAO1 (117034411): guanine nucleotide-binding protein G(o) subunit alpha isoform X1 [K04534]
GNB1 (117026721): guanine nucleotide-binding protein G(I)/G(S)/G(T) subunit beta-1 [K04536]
GNB2 (117025270): guanine nucleotide-binding protein G(I)/G(S)/G(T) subunit beta-2 [K04537]
GNB4 (117014467): guanine nucleotide-binding protein subunit beta-4 [K04538]
GNB5 (117023601): guanine nucleotide-binding protein subunit beta-5 [K04539]
GNG3 (117030010): guanine nucleotide-binding protein G(I)/G(S)/G(O) subunit gamma-3 [K04540]
GNG4 (117018688): guanine nucleotide-binding protein G(I)/G(S)/G(O) subunit gamma-4 [K04541]
117013994: guanine nucleotide-binding protein G(I)/G(S)/G(O) subunit gamma-5-like [K04542]
GNG5 (117026503): guanine nucleotide-binding protein G(I)/G(S)/G(O) subunit gamma-5 [K04542]
GNG7 (117037607): guanine nucleotide-binding protein G(I)/G(S)/G(O) subunit gamma-7 [K04543]
GNG8 (117035136): guanine nucleotide-binding protein G(I)/G(S)/G(O) subunit gamma-8 [K04544]
GNG10 (117032086): guanine nucleotide-binding protein G(I)/G(S)/G(O) subunit gamma-10 [K04545]
GNG11 (117012111): guanine nucleotide-binding protein G(I)/G(S)/G(O) subunit gamma-11 [K04546]
GNG13 (117019395): guanine nucleotide-binding protein G(I)/G(S)/G(O) subunit gamma-13 [K04547]
GNGT1 (117012455): guanine nucleotide-binding protein G(T) subunit gamma-T1 [K04548]
GNGT2 (117013107): guanine nucleotide-binding protein G(I)/G(S)/G(O) subunit gamma-T2 [K04549]
ADCYAP1R1 (117012353): pituitary adenylate cyclase-activating polypeptide type I receptor isoform X1 [K04587]
GNAI1 (117012484): guanine nucleotide-binding protein G(i) subunit alpha-1 [K04630]
GNAI3 (117014645): guanine nucleotide-binding protein G(i) subunit alpha [K04630]
GNAI2 (117036905): guanine nucleotide-binding protein G(i) subunit alpha-2 [K04630]
GNAS (117015705): guanine nucleotide-binding protein G(s) subunit alpha isoforms XLas isoform X1 [K04632]
117015708: neuroendocrine secretory protein 55 [K04632]
GNAQ (117031869): guanine nucleotide-binding protein G(q) subunit alpha [K04634]
CACNA1C (117029264): voltage-dependent L-type calcium channel subunit alpha-1C isoform X1 [K04850]
CACNA1D (117036785): voltage-dependent L-type calcium channel subunit alpha-1D isoform X1 [K04851]
CACNA1G (117012898): voltage-dependent T-type calcium channel subunit alpha-1G isoform X1 [K04854]
CACNA1H (117019723): voltage-dependent T-type calcium channel subunit alpha-1H isoform X1 [K04855]
CACNA1I (117028679): voltage-dependent T-type calcium channel subunit alpha-1I [K04856]
ITPR1 (117037173): inositol 1,4,5-trisphosphate receptor type 1 isoform X1 [K04958]
ITPR3 (117020871): inositol 1,4,5-trisphosphate receptor type 3 [K04960]
RYR1 (117034373): LOW QUALITY PROTEIN: ryanodine receptor 1 [K04961]
RYR2 (117018496): ryanodine receptor 2 isoform X1 [K04962]
RYR3 (117023262): ryanodine receptor 3 [K04963]
KCNJ3 (117026238): G protein-activated inward rectifier potassium channel 1 [K04997]
KCNJ5 (117017211): G protein-activated inward rectifier potassium channel 4 [K04999]
KCNJ6 (117035383): G protein-activated inward rectifier potassium channel 2 isoform X1 [K05000]
KCNJ9 (117015156): G protein-activated inward rectifier potassium channel 3 [K05002]
GRIA1 (117016597): glutamate receptor 1 isoform X1 [K05197]
GRIA2 (117037765): glutamate receptor 2 isoform X1 [K05198]
GRIA3 (117025886): glutamate receptor 3 isoform X1 [K05199]
GRIA4 (117030472): glutamate receptor 4 isoform X1 [K05200]
GRIN1 (117031907): glutamate receptor ionotropic, NMDA 1 isoform X1 [K05208]
GRIN2A (117019640): glutamate receptor ionotropic, NMDA 2A [K05209]
GRIN2B (117029473): glutamate receptor ionotropic, NMDA 2B [K05210]
GRIN2C (117013780): glutamate receptor ionotropic, NMDA 2C isoform X1 [K05211]
GRIN2D (117034330): glutamate receptor ionotropic, NMDA 2D [K05212]
ADCYAP1 (117011995): pituitary adenylate cyclase-activating polypeptide [K05262]
PLCB1 (117015870): 1-phosphatidylinositol 4,5-bisphosphate phosphodiesterase beta-1 isoform X1 [K05858; EC 3.1.4.11]
PLCB4 (117015942): 1-phosphatidylinositol 4,5-bisphosphate phosphodiesterase beta-4 isoform X1 [K05858; EC 3.1.4.11]
PLCB2 (117024110): 1-phosphatidylinositol 4,5-bisphosphate phosphodiesterase beta-2 [K05858; EC 3.1.4.11]
PLCB3 (117030619): 1-phosphatidylinositol 4,5-bisphosphate phosphodiesterase beta-3 [K05858; EC 3.1.4.11]
CREB1 (117025697): cyclic AMP-responsive element-binding protein 1 isoform X1 [K05870]
PRKG1 (117035919): cGMP-dependent protein kinase 1 isoform X1 [K07376; EC 2.7.11.12]
GNB3 (117028938): guanine nucleotide-binding protein G(I)/G(S)/G(T) subunit beta-3 [K07825]
GNG2 (117023859): guanine nucleotide-binding protein G(I)/G(S)/G(O) subunit gamma-2 isoform X1 [K07826]
RASD1 (117014089): RAS, dexamethasone-induced Ras-related protein 1 [K07843]
ADCY1 (117012305): adenylate cyclase type 1 isoform X1 [K08041; EC 4.6.1.1]
ADCY2 (117025090): adenylate cyclase type 2 [K08042; EC 4.6.1.1]
ADCY3 (117032856): adenylate cyclase type 3 isoform X1 [K08043; EC 4.6.1.1]
ADCY4 (117024169): adenylate cyclase type 4 isoform X1 [K08044; EC 4.6.1.1]
ADCY5 (117031053): adenylate cyclase type 5 isoform X1 [K08045; EC 4.6.1.1]
ADCY6 (117028303): adenylate cyclase type 6 [K08046; EC 4.6.1.1]
ADCY7 (117034378): adenylate cyclase type 7 isoform X1 [K08047; EC 4.6.1.1]
ADCY8 (117033942): adenylate cyclase type 8 isoform X1 [K08048; EC 4.6.1.1]
ADCY9 (117019474): adenylate cyclase type 9 [K08049; EC 4.6.1.1]
ADCY10 (117014353): LOW QUALITY PROTEIN: adenylate cyclase type 10 [K11265; EC 4.6.1.1]
117020442: adenylate cyclase type 10-like [K11265; EC 4.6.1.1]
GUCY1A2 (117030100): guanylate cyclase soluble subunit alpha-2 isoform X1 [K12318; EC 4.6.1.2]
GUCY1A1 (117038264): guanylate cyclase soluble subunit alpha-1 [K12318; EC 4.6.1.2]
GUCY1B1 (117037946): guanylate cyclase soluble subunit beta-1 [K12319; EC 4.6.1.2]
NOS1 (117017522): nitric oxide synthase, brain isoform X1 [K13240; EC 1.14.13.39]
C22H1orf226 (117014475): carboxyl-terminal PDZ ligand of neuronal nitric oxide synthase protein [K16513]
PRKG2 (117021894): cGMP-dependent protein kinase 2 isoform X1 [K19477; EC 2.7.11.12]
PRKCB (117019414): protein kinase C beta type isoform X1 [K19662; EC 2.7.11.13]
PRKCG (117035150): protein kinase C gamma type [K19663; EC 2.7.11.13]
PER1 (117013295): period circadian protein homolog 1 isoform X1 [K21944]
PER3 (117026999): period circadian protein homolog 3 isoform X1 [K21945]
